# Inositol phosphate metabolism - Rickettsia parkeri
KEGG pathway rpp00562
Organism: Rickettsia parkeri (Prokaryotes > Bacteria > Alphaproteobacteria > Rickettsia)
Projected from a reference pathway through KEGG orthologs, so not all of it need apply to this organism.
Class: Metabolism > Carbohydrate metabolism

Reactions:
1D-myo-Inositol 3-phosphate => myo-Inositol. 1D-myo-Inositol 3-phosphate + H2O <=> myo-Inositol + Orthophosphate (R01187, EC 3.1.3.25). Catalysed by myo-inositol-1(or 4)-monophosphatase: MC1_01815.
Inositol 1-phosphate => myo-Inositol. Inositol 1-phosphate + H2O <=> myo-Inositol + Orthophosphate (R01185, EC 3.1.3.25). Catalysed by myo-inositol-1(or 4)-monophosphatase: MC1_01815.
myo-Inositol 4-phosphate => myo-Inositol. myo-Inositol 4-phosphate + H2O <=> myo-Inositol + Orthophosphate (R01186, EC 3.1.3.25). Catalysed by myo-inositol-1(or 4)-monophosphatase: MC1_01815.
